# Chromatin organisation > post-translational histone modification > histone arginine methylation

Organism: Aquilegia oxysepala
Source: MapMan bin assignment (PLAZA 5.0)

Chromatin organisation > post-translational histone modification > histone arginine methylation > histone methylase (PRMT1) (1):
Aqoxy7G01263

Chromatin organisation > post-translational histone modification > histone arginine methylation > histone methylase (PRMT4) (1):
Aqoxy2G02982

Chromatin organisation > post-translational histone modification > histone arginine methylation > TDRD3-TOP3B methyl-arginine reader complex (2):
Aqoxy2G03986, Aqoxy7G01881

Identifier: 12.3.4
Parent bin: Chromatin organisation > post-translational histone modification
Child terms with annotated genes: Chromatin organisation > post-translational histone modification > histone arginine methylation > histone methylase (PRMT1) (1); Chromatin organisation > post-translational histone modification > histone arginine methylation > histone methylase (PRMT4) (1); Chromatin organisation > post-translational histone modification > histone arginine methylation > TDRD3-TOP3B methyl-arginine reader complex (2)
